Cysteine and methionine metabolism in Gardnerella kenyensis
Subsystem of 2026100.4 (emmamglass/bacterialvaginosis_interactions), a genome-scale metabolic model of Gardnerella kenyensis. It holds 18 reactions and 16 genes.
The model file names no subsystems; reactions are grouped by the subsystem or pathway that their identifiers have in BiGG, VMH, KEGG or MetaCyc, so a group may be only a fragment of its pathway.
The model names genes by KEGG entries, such as gva:HMPREF0424_0569. These are probably homologs, not this organism's own genes.

1. L-Serine hydro-lyase (deaminating) (rxn00426_c), EC 4.3.1.17
   L-Serine ⇌ Dehydroalanine + H2O  (cytosol)
   Genes: gva:HMPREF0424_0569

2. 5'-methylthioadenosine nucleosidase (rxn30734_c), EC 3.2.2.16, 3.2.2.9
   5-Methylthioadenosine + H2O ⇌ 5-Methylthio-D-ribose + Adenine  (cytosol)
   Genes: gva:HMPREF0424_0220

3. S-Adenosyl-L-homocysteine homocysteinylribohydrolase (rxn00143_c), EC 3.2.2.9
   S-Adenosyl-homocysteine + H2O ⇌ S-Ribosylhomocysteine + Adenine  (cytosol)
   Genes: gva:HMPREF0424_0220

4. S-(5-deoxy-D-ribos-5-yl)-L-homocysteine homocysteine-lyase[(4S)-4,5-dihydroxypentan-2,3-dione-forming] (rxn14169_c), EC 4.4.1.21
   S-Ribosylhomocysteine → N-(3-Oxododecanoyl)homoserine lactone + Homocysteine  (cytosol)
   Genes: gva:HMPREF0424_1054

5. 5-Methyltetrahydrofolate:L-homocysteine S-methyltransferase (rxn35345_c), EC 2.1.1.13
   5-Methyltetrahydrofolate + Homocysteine ⇌ L-Methionine + Tetrahydrofolate  (cytosol)
   Genes: daa:AKL17_2636

6. Methionine Adenosyltransferase (rxn28979_c), EC 2.5.1.6
   L-Methionine + H2O + ATP → S-Adenosyl-L-methionine + Phosphate + PPi + H+  (cytosol)
   Genes: gva:HMPREF0424_0913

7. DNA (cytosine-5-)-methyltransferase (rxn35283_c), EC 2.1.1.37
   DNA cytosine + S-Adenosyl-L-methionine ⇌ DNA 5-methylcytosine + S-Adenosyl-homocysteine + H+  (cytosol)
   Genes: ank:AnaeK_3948

8. 5-Methyltetrahydropteroyltriglutamate---Homocysteine S-Methyltransferase (rxn35284_c), EC 2.1.1.14
   Homocysteine + 5-Methyltetrahydropteroyltri-L-glutamate → L-Methionine + Tetrahydropteroyltri-L-glutamate  (cytosol)
   Genes: gva:HMPREF0424_0934

9. Homoserine O-Succinyltransferase (rxn33981_c), EC 2.3.1.46
   Succinyl-CoA + L-Homoserine → O-Succinyl-L-homoserine + CoA  (cytosol)
   Genes: gva:HMPREF0424_0141

10. Acetyl-CoA:L-homoserine O-acetyltransferase (rxn01303_c), EC 2.3.1.31
   Acetyl-CoA + L-Homoserine → O-Acetyl-L-homoserine + CoA  (cytosol)
   Genes: gva:HMPREF0424_0141

11. O-Acetyl-L-Homoserine:Hydrogen Sulfide S-(3-Amino-3-Carboxypropyl)Transferase (rxn35281_c), EC 2.5.1.49, 4.2.99.10
   H2S + O-Acetyl-L-homoserine → Homocysteine + Acetate  (cytosol)
   Genes: gva:HMPREF0424_0640

12. Serine Acetyltransferase (rxn27109_c), EC 2.3.1.30
   Acetyl-CoA + L-Serine ⇌ O-Acetyl-L-serine + CoA  (cytosol)
   Genes: gvg:HMPREF0421_21032 or mpl:Mpal_1220

13. Cysteine Synthase (rxn32343_c), EC 2.5.1.47, 2.5.1.65
   H2S + O-Acetyl-L-serine → Acetate + L-Cysteine  (cytosol)
   Genes: pfla:Pflav_073950 or gvg:HMPREF0421_21031

14. CGT (rxn34671_c), EC 2.6.1.1, 2.6.1.3
   L-Glutamate + Mercaptopyruvate ⇌ 2-Oxoglutarate + L-Cysteine  (cytosol)
   Genes: gva:HMPREF0424_1220

15. L-Cysteate:2-oxoglutarate aminotransferase (rxn33740_c), EC 2.6.1.1
   L-Cysteate + 2-Oxoglutarate ⇌ L-Glutamate + 3-Sulfopyruvate  (cytosol)
   Genes: gva:HMPREF0424_1220

16. 3-Sulfino-L-Alanine:2-Oxoglutarate Aminotransferase (rxn33295_c), EC 2.6.1.1
   3-Sulfinoalanine + 2-Oxoglutarate ⇌ 3-Sulfinopyruvate + L-Glutamate  (cytosol)
   Genes: gva:HMPREF0424_1220

17. (R)-2-hydroxyacid:NAD+ oxidoreductase (rxn04934_c), EC 1.1.1.272, 1.1.1.337
   (2R)-3-Sulfolactate + NAD ⇌ 3-Sulfopyruvate + NADH + H+  (cytosol)
   Genes: gva:HMPREF0424_0584

18. 3-Mercaptolactate:NAD+ oxidoreductase (rxn02228_c), EC 1.1.1.27
   3-Mercaptolactate + NAD ⇌ Mercaptopyruvate + NADH + H+  (cytosol)
   Genes: gva:HMPREF0424_0663